MapMan bin: Cell cycle organisation > organelle division > mitochondrion and peroxisome division > dynamin-like protein (DRP3)
Species: Physcomitrium patens
Database: MapMan bin assignment (PLAZA 5.0)
Identifier: 13.6.2.1
Parent bin: Cell cycle organisation > organelle division > mitochondrion and peroxisome division

Genes assigned to this bin (4):
- Pp3c23_1630
- LOC112276167 (dynamin-related protein 3A)
- LOC112285894 (dynamin-related protein 3A)
- LOC112273490 (dynamin-related protein 3A)
